Organism: Helianthus annuus
Source: SunflowerCyc enzyme list, placed on PMN pathways by enzyme name (computationally predicted pathway/genome database)

Reaction steps:
1. a 5,10-methenyltetrahydrofolate + H2O <=> an N10-formyltetrahydrofolate + H+ (EC 3.5.4.9)
   enzyme: methenyltetrahydrofolate cyclohydrolase, encoded by HanXRQChr10g0284491, HanXRQChr04g0121621, HanXRQChr01g0000651, HanXRQChr15g0483701
2. an N10-formyltetrahydrofolate + N1-(5-phospho-β-D-ribosyl)glycinamide => a tetrahydrofolate + N2-formyl-N1-(5-phospho-β-D-ribosyl)glycinamide + H+ (EC 2.1.2.2)
   enzyme: phosphoribosylglycinamide formyltransferase, encoded by HanXRQChr12g0373991, HanXRQChr12g0374001

Genes (6): HanXRQChr10g0284491, HanXRQChr04g0121621, HanXRQChr01g0000651, HanXRQChr15g0483701, HanXRQChr12g0373991, HanXRQChr12g0374001

The pathway described above is: tetrahydrofolate salvage from 5,10-methenyltetrahydrofolate

Identifier: PWY-6613
Synonyms: folic acid salvage; folate salvage; THF salvage
Pathway class: Folate Biosynthesis
Linked pathways: 5,6,7,8-tetrahydrofolate -> folate polyglutamylation
Evidence in the reference record: experimental

Summary (from the reference record of this pathway):
General Background

Tetrahydrofolate (vitamin B9) and its derivatives, commonly termed folates, are essential cofactors that facilitate the transfer of one-carbon units from donor molecules into important biosynthetic pathways leading to methionine, purine, and pyrimidine biosynthesis. Folates also mediate the interconversion of serine and glycine, play a role in histidine catabolism [PMID 11001804], and in plants are also involved in photorespiration, amino acid metabolism and chloroplastic protein biosynthesis [PMID 11960743] [PMID 12644692].

Folates are abundant in green leaves, and folic acid was initially isolated from a large amount (four tons) of spinach leaves. The name folate is derived from the Latin folium (leaf) [PMID 3067148].

Folates are modified by the addition of glutamate moieties conjugated one to another via a series of γ-glutamyl links to form an oligo-γ-glutamyl tail. The polyglutamylated forms are usually preferred by the enzymes that use folates since the turnover rate of those compounds is markedly increased [PMID 9190084]. In addition, in eukaryotic cells the glutamylated forms of folate facilitate the retention of the vitamin within the cell and its subcellular compartments [PMID 1916088].

tetrahydropteroyl mono-L-glutamate (H4PteGlu1) is merely the parent structure of this large family of coenzymes. Members of the family differ in the oxidation state of the pteridine ring, the character of the one-carbon substituent at the N5 and N10 positions (see folate transformations I), and the number of conjugated glutamate residues (see folate polyglutamylation).

About This Pathway

While plants and many microorganisms can synthesize folate coenzymes by the de novo synthesis pathway (see superpathway of tetrahydrofolate biosynthesis), many of them are also capable of salvaging folate from different varieties, such as the 5,10-methenyl form, or the 5- or 10-formyl forms. This pathway describes the conversion of pre-existing 5,10-methylene-tetrahydrofolate and N10-formyl-tetrahydrofolate to tetrahydrofolate.

As vertebrates are not able to synthesize folate in vivo, they are absolutely dependent on nutritional sources, making folate a vitamin. Food folates exist mainly as the polyglutamylated forms N5-methyl-tetrahydrofolate and N10-formyl-tetrahydrofolate (formyl-H4PteGlun) [PMID 405403]. The polyglutamyl folates are first hydrolyzed to monoglutamate forms by γ-glutamyl hydrolase, and subsequently metabolized into N5-methyl-tetrahydropteroyl mono-L-glutamate. More about that process is found at the pathway glutamate removal from folates.

Insufficient supply of the vitamin in vertebrates leads to anemia in adults, and has been shown to cause neural tube malformation in human embryos [PMID 11744531]. In addition, folate defficiency has been linked to a number of other birth defects, several types of cancer, dementia, affective disorders, Down's syndrom, and serious conditions affecting pregnancy outcome (for a review, see [PMID 11001804]).
